# Cytoskeleton in muscle cells - Arachis ipaensis
KEGG pathway aip04820
Organism: Arachis ipaensis (Eukaryotes > Plants > Eudicots > Pea family)
Genes are placed on KEGG's reference pathway by orthology. The organism may not use every step.
Class: Cellular Processes > Cell motility

Genes
* 107623644: LIM domain-containing protein WLIM2b [K09377]
* 107616767: LIM domain-containing protein WLIM1-like [K09377]
* 107605598: LIM domain-containing protein WLIM1 isoform X1 [K09377]
* 107618894: LIM domain-containing protein WLIM1 [K09377]
* CPA (107645915): F-actin-capping protein subunit alpha isoform X2 [K10364]
* CPB (107618332): probable F-actin-capping protein subunit beta [K10365]
* ENOC (107609024): cytosolic enolase 3 [K01689; EC 4.2.1.11]
* ENO1 (107623189): enolase 1, chloroplastic isoform X1 [K01689; EC 4.2.1.11]
* 107648785: enolase 2 [K01689; EC 4.2.1.11]
* 107644723: enolase [K01689; EC 4.2.1.11]
* 107639574: AMP deaminase [K01490; EC 3.5.4.6]
* FAC1 (107625773): AMP deaminase isoform X1 [K01490; EC 3.5.4.6]
* 107631917: AMP deaminase isoform X1 [K01490; EC 3.5.4.6]
* 107634036: protein SAD1/UNC-84 domain protein 1 isoform X2 [K19347]
